Organism: Hordeum vulgare
Source: MapMan bin assignment (PLAZA 5.0)

Genes assigned to this bin (2):
- Horvu_MOREX_6H01G431600
- Horvu_MOREX_5H01G295300

MapMan bin: Protein translocation > mitochondrion > inner mitochondrion membrane TIM translocation system > component B14-7
Identifier: 23.2.3.8
Parent bin: Protein translocation > mitochondrion > inner mitochondrion membrane TIM translocation system
